Pathway: Flagellar assembly - Sideroxydans sp. CL21
KEGG pathway side02040
Organism: Sideroxydans sp. CL21 (Prokaryotes > Bacteria > Pseudomonadota > Betaproteobacteria)
Derived from the reference map by orthology, which does not show that the pathway is active here.
Class: Cellular Processes > Cell motility

[Genes]
source:FIG (SIDCL21_3029): ID:fig|6666666.470149.peg.3029 [K02409]
source:FIG (SIDCL21_3035): ID:fig|6666666.470149.peg.3035 [K02415]
source:FIG (SIDCL21_3036): ID:fig|6666666.470149.peg.3036 [K02416]
source:FIG (SIDCL21_3040): ID:fig|6666666.470149.peg.3040 [K02420]
source:FIG (SIDCL21_3090): ID:fig|6666666.470149.peg.3090 [K02401]
source:FIG (SIDCL21_3072): ID:fig|6666666.470149.peg.3072 [K02386]
source:FIG (SIDCL21_3071): ID:fig|6666666.470149.peg.3071 [K02387]
source:FIG (SIDCL21_3066): ID:fig|6666666.470149.peg.3066 [K02392]
source:FIG (SIDCL21_3064): ID:fig|6666666.470149.peg.3064 [K02394]
source:FIG (SIDCL21_3085): ID:fig|6666666.470149.peg.3085 [K02556]
source:FIG (SIDCL21_2873): ID:fig|6666666.470149.peg.2873 [K02557]
source:FIG (SIDCL21_3074): ID:fig|6666666.470149.peg.3074 [K02399]
source:FIG (SIDCL21_0606): ID:fig|6666666.470149.peg.606 [K03086]
source:FIG (SIDCL21_3086): ID:fig|6666666.470149.peg.3086 [K02405]
